A KEGG organism pathway
Organism: Parasynechococcus marenigrum (Prokaryotes > Bacteria > Cyanobacteriota > Parasynechococcus)
The steps and any description are KEGG's general ones. This genome's genes are matched to them by orthology.

Reaction sequence 1:
1. UDP-glucose => UDP-glucuronate. UDP-glucose + H2O + 2 NAD+ <=> UDP-glucuronate + 2 NADH + 2 H+ (R00286, EC 1.1.1.22). Catalysed by UDPglucose 6-dehydrogenase: Ugd (SYNW0199).
2. UDP-glucuronate <=> UDP-D-galacturonate (R01385, EC 5.1.3.6). Catalysed by UDP-glucuronate 4-epimerase: SYNW0200.

Further reactions:
- D-Glucuronolactone <=> D-Glucarate. D-Glucuronolactone + NAD+ + 2 H2O <=> D-Glucarate + NADH + H+ (R02957, EC 1.2.1.3). Catalysed by aldehyde dehydrogenase (NAD+): SYNW1956.
- 2,5-Dioxopentanoate <=> 2-Oxoglutarate. 2,5-Dioxopentanoate + NADP+ + H2O <=> 2-Oxoglutarate + NADPH + H+ (R00264, EC 1.2.1.3). Catalysed by aldehyde dehydrogenase (NAD+): SYNW1956.

Compounds on the reference map, across all species:
Pyruvate; 2-Oxoglutarate; UDP-glucose; Ascorbate; GDP-mannose; myo-Inositol; UDP-glucuronate; D-Glucuronate; D-Arabinose; D-Xylulose 5-phosphate; L-Arabinose; D-Galacturonate; 2,5-Dioxopentanoate; L-Arabinonate; D-Tagaturonate; UDP-D-galacturonate; 3-Dehydro-L-gulonate; D-Arabinono-1,4-lactone; 5-Dehydro-4-deoxy-D-glucarate; 2-Dehydro-3-deoxy-L-arabinonate; L-Gulonate; D-Glucarate; D-Arabinonate; D-Galactarate; L-Gulono-1,4-lactone; Monodehydroascorbate; L-Ribulose 5-phosphate; L-Arabinono-1,4-lactone; L-Galactono-1,4-lactone; 2-Hydroxy-3-oxopropanoate; Threonate; L-Galactose; GDP-L-galactose; D-Glucuronolactone; beta-D-Glucuronoside; 3-Dehydro-L-threonate; L-xylo-Hexulonolactone; L-Xylulose 5-phosphate; 2-Dehydro-3-deoxy-D-xylonate; 2-Dehydro-3-deoxy-D-glucarate; 1-Phospho-alpha-D-galacturonate; (4R,5S)-4,5,6-Trihydroxy-2,3-dioxohexanoate; D-Glucuronate 1-phosphate; L-Xylonate; L-Lyxonate; Dehydroascorbate; Dehydro-D-arabinono-1,4-lactone; 3-Dehydro-L-gulonate 6-phosphate; L-Gulose; L-Gulose 1-phosphate; GDP-L-gulose; beta-L-Galactose 1-phosphate; L-Galactonate; L-Ascorbate 6-phosphate; D-Galactaro-1,5-lactone; D-Galactaro-1,4-lactone; L-Galactono-1,5-lactone

Name of this pathway: Ascorbate and aldarate metabolism - Parasynechococcus marenigrum
KEGG pathway syw00053
Class: Metabolism > Carbohydrate metabolism

Modules complete in this genome:
- UDP-GlcA/GalA biosynthesis, UDP-Glc => UDP-GlcA => UDP-GalA (M00999)

Related pathways:
- Citrate cycle (TCA cycle); Pentose and glucuronate interconversions; Fructose and mannose metabolism; Amino sugar and nucleotide sugar metabolism; Glyoxylate and dicarboxylate metabolism
